Tetrahydrofolate interconversion in Nitratifractor salsuginis DSM 16511

Class: One-carbon metabolism. Proteins placed by automatic annotation (unreviewed entries).

Member: glycine hydroxymethyltransferase (EC 2.1.2.1). Genes: glyA (Nitsa_1656, E6X0X2)
  (6R)-5,10-methylene-5,6,7,8-tetrahydrofolate + glycine + H2O = (6S)-5,6,7,8-tetrahydrofolate + L-serine [RHEA:15481]
Member: methylenetetrahydrofolate reductase (NADH) (EC 1.5.1.54); methylenetetrahydrofolate reductase [NAD(P)H] (EC 1.5.1.20). Genes: Nitsa_1262 (E6WYS9)
  (6S)-5-methyl-5,6,7,8-tetrahydrofolate + NAD(+) = (6R)-5,10-methylene-5,6,7,8-tetrahydrofolate + NADH + H(+) [RHEA:19821]
Member: methylenetetrahydrofolate dehydrogenase (NADP(+)) (EC 1.5.1.5); methenyltetrahydrofolate cyclohydrolase (EC 3.5.4.9). Genes: folD (Nitsa_1119, E6WXZ9)
  (6R)-5,10-methylene-5,6,7,8-tetrahydrofolate + NADP(+) = (6R)-5,10-methenyltetrahydrofolate + NADPH [RHEA:22812]
  (6R)-5,10-methenyltetrahydrofolate + H2O = (6R)-10-formyltetrahydrofolate + H(+) [RHEA:23700]
